A KEGG organism pathway
Organism: Orrella dioscoreae (Prokaryotes > Bacteria > Betaproteobacteria > Orrella)
Genes are placed on KEGG's reference pathway by orthology. The organism may not use every step.

[Reaction sequence 1 (genes listed for only part of it)]
(1) Pyruvate => (R)-2-Methylmalate. Reaction R07399. No gene is listed for this step.
(2) (R)-2-Methylmalate <=> 2-Methylmaleate. (R)-2-Methylmalate <=> 2-Methylmaleate + H2O (R03896, EC 4.2.1.35). Catalysed by 3-isopropylmalate/(R)-2-methylmalate dehydratase large subunit: ODI_R2589, ODI_R3531; 3-isopropylmalate/(R)-2-methylmalate dehydratase small subunit: ODI_R2588, ODI_R3532.
(3) 2-Methylmaleate <=> D-erythro-3-Methylmalate. 2-Methylmaleate + H2O <=> D-erythro-3-Methylmalate (R03898, EC 4.2.1.35). Catalysed by 3-isopropylmalate/(R)-2-methylmalate dehydratase large subunit: ODI_R2589, ODI_R3531; 3-isopropylmalate/(R)-2-methylmalate dehydratase small subunit: ODI_R2588, ODI_R3532.
(4) D-erythro-3-Methylmalate <=> 2-Oxobutanoate. 2-Oxobutanoate + CO2 + NADH + H+ <=> D-erythro-3-Methylmalate + NAD+ (R00994, EC 1.1.1.85). Catalysed by 3-isopropylmalate dehydrogenase: ODI_R2587.

[Further reactions]
Pyruvate => Parapyruvate. Parapyruvate <=> 2 Pyruvate (R00008, EC 4.1.3.17). Catalysed by 4-hydroxy-4-methyl-2-oxoglutarate aldolase: ODI_R0347, ODI_R2538, ODI_R3142.
Pyruvate => (S)-2-Acetolactate. (S)-2-Acetolactate + CO2 <=> 2 Pyruvate (R00226, EC 2.2.1.6). Catalysed by acetolactate synthase I/II/III large subunit: ODI_R0187, ODI_R0538, ODI_R0739, ODI_R1189, ODI_R3286, ODI_R3821; acetolactate synthase I/III small subunit: ODI_R1190.
Itaconate <=> Itaconyl-CoA. ATP + Itaconate + CoA <=> ADP + Orthophosphate + Itaconyl-CoA (R02404, EC 6.2.1.5). Catalysed by succinyl-CoA synthetase alpha subunit: ODI_R2004; succinyl-CoA synthetase beta subunit: ODI_R2003.

[Compounds on the reference map, across all species]
Pyruvate; Acetyl-CoA; L-Glutamate; 2-Oxoglutarate; Acetate; Glyoxylate; Propanoyl-CoA; 2-Oxobutanoate; cis-Aconitate; Itaconate; Itaconyl-CoA; 4-Methylene-L-glutamate; (R)-Acetoin; (3S)-Citramalyl-CoA; 4-Methylene-L-glutamine; Mesaconate; 2-Methylmaleate; trans-Aconitate; (R)-2-Methylmalate; (S)-2-Methylmalate; 2-Hydroxyglutarate; Propanoyl phosphate; L-threo-3-Methylaspartate; (S)-2-Acetolactate; L-erythro-3-Methylmalyl-CoA; 2-Methylfumaryl-CoA; L-threo-3-Methylmalate; Methyloxaloacetate; D-threo-3-Methylmalate; D-erythro-3-Methylmalate; Parapyruvate; 4-Hydroxy-4-methylglutamate; 4-Methylene-2-oxoglutarate; 4-Methyl-L-glutamate; 2-Hydroxyparaconate

This pathway is C5-Branched dibasic acid metabolism - Orrella dioscoreae.
KEGG pathway odi00660
Class: Metabolism > Carbohydrate metabolism

[Related pathways]
Glycolysis / Gluconeogenesis; Citrate cycle (TCA cycle); Alanine, aspartate and glutamate metabolism; Valine, leucine and isoleucine biosynthesis; Pyruvate metabolism; Propanoate metabolism; Nicotinate and nicotinamide metabolism
